Organism: Mycolicibacterium psychrotolerans. Proteins placed by automatic annotation (unreviewed entries).

Member: apolipoprotein N-acyltransferase (EC 2.3.1.269). Genes: lnt (MPSYJ_32950, A0A7I7MC35)
  N-terminal S-1,2-diacyl-sn-glyceryl-L-cysteinyl-[lipoprotein] + a glycerophospholipid = N-acyl-S-1,2-diacyl-sn-glyceryl-L-cysteinyl-[lipoprotein] + a 2-acyl-sn-glycero-3-phospholipid + H(+) [RHEA:48228]

Pathway: lipoprotein biosynthesis (N-acyl transfer) (protein modification) in Mycolicibacterium psychrotolerans.
